Pathway: Cobalamin transport and metabolism - Acinetobacter gyllenbergii
KEGG pathway agyl04980
Organism: Acinetobacter gyllenbergii (Prokaryotes > Bacteria > other Gammaproteobacteria > Acinetobacter)
Derived from the reference map by orthology, which does not show that the pathway is active here.
Class: Organismal Systems > Digestive system

[Interactions and regulation (reference wiring, genes placed by orthology)]
* FPL18_10330 [MMAB] activates Cob(II)alamin by binding.

[Genes]
* FPL18_10330: cob(I)yrinic acid a,c-diamide adenosyltransferase [K00798; EC 2.5.1.17]
* metH (FPL18_01020): methionine synthase [K00548; EC 2.1.1.13]
